Glycosaminoglycan degradation - Bipolaris oryzae
KEGG pathway bor00531
Organism: Bipolaris oryzae (Eukaryotes > Fungi > Ascomycetes > Dothideomycetes)
Projected from a reference pathway through KEGG orthologs, so not all of it need apply to this organism.
Class: Metabolism > Glycan biosynthesis and metabolism

## Keratan sulfate degradation (module M00079, partly present)
Step 1: Keratan sulfate => (Gal)2 (GlcNAc)2 (S)3. Reaction R07805. No gene is listed for this step.
Step 2: (Gal)2 (GlcNAc)2 (S)3 => (Gal)2 (GlcNAc)2 (S)2. Reaction R07806. No gene is listed for this step.
Step 3: (Gal)2 (GlcNAc)2 (S)2 => (Gal)1 (GlcNAc)2 (S)2. Reaction R07807. No gene is listed for this step.
Step 4: (Gal)1 (GlcNAc)2 (S)2 => (Gal)1 (GlcNAc)2 (S)1. G13073 + H2O <=> G13074 + Sulfate (R07808, EC 3.1.6.14). Catalysed by N-acetylglucosamine-6-sulfatase: COCMIDRAFT_108726.
Step 5: (Gal)1 (GlcNAc)2 (S)1 => (Gal)1 (GlcNAc)1 (S)1. G13074 + H2O <=> G01391 + N-Acetyl-D-glucosamine (R07809, EC 3.2.1.52). Catalysed by hexosaminidase: COCMIDRAFT_6900, COCMIDRAFT_80254, COCMIDRAFT_88650.
* Alternative to steps 4-5: (Gal)1 (GlcNAc)2 (S)2 => (Gal)1 (GlcNAc)1 (S)1. G13073 + H2O <=> G01391 + N-Acetyl-D-glucosamine 6-sulfate (R07810, EC 3.2.1.52). Catalysed by hexosaminidase: COCMIDRAFT_6900, COCMIDRAFT_80254, COCMIDRAFT_88650.

## Further reactions
* (GlcA)1 (GlcNAc)1 (S)1 => (GlcA)1 (GlcNAc)1. G09660 + H2O <=> G02632 + Sulfate (R07819, EC 3.1.6.14). Catalysed by N-acetylglucosamine-6-sulfatase: COCMIDRAFT_108726.
* (GlcA)1 (GlcNAc)2 <=> (GlcA)1 (GlcNAc)1. G00711 + H2O <=> G10008 + N-Acetyl-D-glucosamine (R10831, EC 3.2.1.52). Catalysed by beta-N-acetylhexosaminidase: COCMIDRAFT_1019.
